# Aminoacyl-tRNA biosynthesis - Flavobacterium sp. GSB-24
KEGG pathway flf00970
Organism: Flavobacterium sp. GSB-24 (Prokaryotes > Bacteria > Bacteroidota > Flavobacterium)
Projected from a reference pathway through KEGG orthologs, so not all of it need apply to this organism.
Only part of this genome's gene assignments is listed here.
Class: Genetic Information Processing > Translation

Reactions:
L-Tyrosine => L-Tyrosyl-tRNA(Tyr). ATP + L-Tyrosine + tRNA(Tyr) <=> AMP + Diphosphate + L-Tyrosyl-tRNA(Tyr) (R02918, EC 6.1.1.1). Catalysed by tyrosyl-tRNA synthetase: tyrS (FLGSB24_05080).
L-Alanine => L-Alanyl-tRNA. ATP + L-Alanine + tRNA(Ala) <=> AMP + Diphosphate + L-Alanyl-tRNA (R03038, EC 6.1.1.7). Catalysed by alanyl-tRNA synthetase: alaS (FLGSB24_17200).
L-Arginine => L-Arginyl-tRNA(Arg). ATP + L-Arginine + tRNA(Arg) <=> AMP + Diphosphate + L-Arginyl-tRNA(Arg) (R03646, EC 6.1.1.19). Catalysed by arginyl-tRNA synthetase: argS (FLGSB24_02370).
L-Asparagine => L-Asparaginyl-tRNA(Asn). ATP + L-Asparagine + tRNA(Asn) <=> AMP + Diphosphate + L-Asparaginyl-tRNA(Asn) (R03648, EC 6.1.1.22). Catalysed by asparaginyl-tRNA synthetase: asnS (FLGSB24_05380).
L-Cysteine => L-Cysteinyl-tRNA(Cys). ATP + L-Cysteine + tRNA(Cys) <=> AMP + Diphosphate + L-Cysteinyl-tRNA(Cys) (R03650, EC 6.1.1.16). Catalysed by cysteinyl-tRNA synthetase: cysS (FLGSB24_21200).
L-Glutamine => Glutaminyl-tRNA. ATP + L-Glutamine + tRNA(Gln) <=> AMP + Diphosphate + Glutaminyl-tRNA (R03652, EC 6.1.1.18). Catalysed by glutaminyl-tRNA synthetase: glnS (FLGSB24_08780).
Glycine => Glycyl-tRNA(Gly). ATP + Glycine + tRNA(Gly) <=> AMP + Diphosphate + Glycyl-tRNA(Gly) (R03654, EC 6.1.1.14). Catalysed by glycyl-tRNA synthetase: glyS (FLGSB24_07000).
L-Histidine => L-Histidyl-tRNA(His). ATP + L-Histidine + tRNA(His) <=> AMP + Diphosphate + L-Histidyl-tRNA(His) (R03655, EC 6.1.1.21). Catalysed by histidyl-tRNA synthetase: hisS (FLGSB24_43850).
L-Isoleucine => L-Isoleucyl-tRNA(Ile). ATP + L-Isoleucine + tRNA(Ile) <=> AMP + Diphosphate + L-Isoleucyl-tRNA(Ile) (R03656, EC 6.1.1.5). Catalysed by isoleucyl-tRNA synthetase: ileS (FLGSB24_06160).
L-Leucine => L-Leucyl-tRNA. ATP + L-Leucine + tRNA(Leu) <=> AMP + Diphosphate + L-Leucyl-tRNA (R03657, EC 6.1.1.4). Catalysed by leucyl-tRNA synthetase: leuS (FLGSB24_05230).
L-Lysine => L-Lysyl-tRNA. ATP + L-Lysine + tRNA(Lys) <=> AMP + Diphosphate + L-Lysyl-tRNA (R03658, EC 6.1.1.6). Catalysed by lysyl-tRNA synthetase, class II: lysS (FLGSB24_17460).
L-Methionine => L-Methionyl-tRNA. ATP + L-Methionine + tRNA(Met) <=> AMP + Diphosphate + L-Methionyl-tRNA (R03659, EC 6.1.1.10). Catalysed by methionyl-tRNA synthetase: metG (FLGSB24_07570).
L-Methionyl-tRNA + 10-Formyltetrahydrofolate <=> Tetrahydrofolate + N-Formylmethionyl-tRNA (R03940, EC 2.1.2.9). Catalysed by methionyl-tRNA formyltransferase: fmt (FLGSB24_01290).
L-Phenylalanine => L-Phenylalanyl-tRNA(Phe). ATP + L-Phenylalanine + tRNA(Phe) <=> AMP + Diphosphate + L-Phenylalanyl-tRNA(Phe) (R03660, EC 6.1.1.20). Catalysed by phenylalanyl-tRNA synthetase alpha chain: pheS (FLGSB24_06730); phenylalanyl-tRNA synthetase beta chain: pheT (FLGSB24_30900).
L-Proline => L-Prolyl-tRNA(Pro). ATP + L-Proline + tRNA(Pro) <=> AMP + Diphosphate + L-Prolyl-tRNA(Pro) (R03661, EC 6.1.1.15). Catalysed by prolyl-tRNA synthetase: proS (FLGSB24_42640).
L-Serine => L-Seryl-tRNA(Ser). ATP + L-Serine + tRNA(Ser) <=> AMP + Diphosphate + L-Seryl-tRNA(Ser) (R03662, EC 6.1.1.11). Catalysed by seryl-tRNA synthetase: serS (FLGSB24_07500).
L-Threonine => L-Threonyl-tRNA(Thr). ATP + L-Threonine + tRNA(Thr) <=> AMP + Diphosphate + L-Threonyl-tRNA(Thr) (R03663, EC 6.1.1.3). Catalysed by threonyl-tRNA synthetase: thrS (FLGSB24_00200).
L-Tryptophan => L-Tryptophanyl-tRNA(Trp). ATP + L-Tryptophan + tRNA(Trp) <=> AMP + Diphosphate + L-Tryptophanyl-tRNA(Trp) (R03664, EC 6.1.1.2). Catalysed by tryptophanyl-tRNA synthetase: trpS (FLGSB24_08610).
L-Valine => L-Valyl-tRNA(Val). ATP + L-Valine + tRNA(Val) <=> AMP + Diphosphate + L-Valyl-tRNA(Val) (R03665, EC 6.1.1.9). Catalysed by valyl-tRNA synthetase: valS (FLGSB24_21290).
L-Aspartate => L-Aspartyl-tRNA(Asp). tRNA(Asp) + L-Aspartate + ATP <=> L-Aspartyl-tRNA(Asp) + Diphosphate + AMP (R05577, EC 6.1.1.12). Catalysed by aspartyl-tRNA synthetase: aspS (FLGSB24_10930).
L-Glutamate => L-Glutamyl-tRNA(Glu). tRNA(Glu) + L-Glutamate + ATP <=> L-Glutamyl-tRNA(Glu) + Diphosphate + AMP (R05578, EC 6.1.1.17). Catalysed by glutamyl-tRNA synthetase: gltX (FLGSB24_08720).
L-Serine => L-Seryl-tRNA(Sec). ATP + L-Serine + tRNA(Sec) <=> AMP + Diphosphate + L-Seryl-tRNA(Sec) (R08218, EC 6.1.1.11). Catalysed by seryl-tRNA synthetase: serS.

Other genes on the map:
FLGSB24_t00190: tRNA-Asn [K14220]
FLGSB24_t00220: tRNA-Asp [K14221]
FLGSB24_t00130: tRNA-Ile [K14227]
FLGSB24_t00520: tRNA-Ile [K14227]
FLGSB24_t00430: tRNA-Ser [K14233]
